A KEGG organism pathway
Organism: Myxocyprinus asiaticus (Chinese sucker) (Eukaryotes > Animals > Fishes > Cypriniformes)
The steps and any description are KEGG's general ones. This genome's genes are matched to them by orthology.

Genes
- mrpl1 (127433044): large subunit ribosomal protein L1 [K02863]
- rpl12 (127417575): large subunit ribosomal protein L12e [K02870]
- 127412802: 60S ribosomal protein L13-like [K02873]
- 127439651: 60S ribosomal protein L13 [K02873]
- mrpl14 (127412205): large subunit ribosomal protein L14 [K02874]
- 127425387: 60S ribosomal protein L14-like [K02875]
- mrpl15 (127428093): large subunit ribosomal protein L15 [K02876]
- 127443467: 39S ribosomal protein L16, mitochondrial-like [K02878]
- 127453743: 60S ribosomal protein L18 [K02883]
- mrpl2 (127414391): large subunit ribosomal protein L2 [K02886]
- mrpl20 (127438432): large subunit ribosomal protein L20 [K02887]
- mrpl21 (127410856): large subunit ribosomal protein L21 [K02888]
- 127429021: 39S ribosomal protein L22, mitochondrial-like [K02890]
- 127420105: 60S ribosomal protein L22-like [K02891]
- 127426238: 60S ribosomal protein L22-like [K02891]
- rpl22l1 (127431637): 60S ribosomal protein L22-like 1 [K02891]
- 127430487: 60S ribosomal protein L23a [K02893]
- 127412587: 60S ribosomal protein L26-like [K02898]
- 127427495: 39S ribosomal protein L27, mitochondrial-like [K02899]
- mrpl28 (127430312): large subunit ribosomal protein L28 [K02902]
- mrpl30 (127446961): large subunit ribosomal protein L30 [K02907]
- rpl30 (127421180): 60S ribosomal protein L30 [K02908]
- 127447010: 60S ribosomal protein L31 [K02910]
- 127438210: 60S ribosomal protein L32 [K02912]
- 127439105: 60S ribosomal protein L32-like [K02912]
- mrpl34 (127440601): large subunit ribosomal protein L34 [K02914]
- mrpl35 (127411360): large subunit ribosomal protein L35 [K02916]
- 127416967: 60S ribosomal protein L35a [K02917]
- rpl37 (127429308): 60S ribosomal protein L37 [K02922]
- 127431182: 60S ribosomal protein L37 [K02922]
- rpl39 (127417717): 60S ribosomal protein L39 [K02924]
- 127449780: 60S ribosomal protein L3 [K02925]
- mrpl4 (127425808): large subunit ribosomal protein L4 [K02926]
- 127440431: ubiquitin-60S ribosomal protein L40 [K02927]
- uba52 (127442693): ubiquitin-60S ribosomal protein L40 [K02927]
- 127417242: 60S ribosomal protein L4-A-like [K02930]
- 127449796: 39S ribosomal protein L12, mitochondrial-like [K02935]
- rpl7a (127420567): 60S ribosomal protein L7a [K02936]
- 127439747: 60S ribosomal protein L7a [K02936]
- 127446757: 60S ribosomal protein L8-like [K02938]
- 127443966: 60S acidic ribosomal protein P2-like isoform X1 [K02943]
- mrps11 (127413456): small subunit ribosomal protein S11 [K02948]
- 127450823: 40S ribosomal protein S11 [K02949]
- 127451844: 40S ribosomal protein S11-like [K02949]
- mrps12 (127428477): small subunit ribosomal protein S12 [K02950]
- rps15 (127426255): 40S ribosomal protein S15 [K02958]
- 127427687: 40S ribosomal protein S15-like [K02958]
- 127426065: 28S ribosomal protein S16, mitochondrial-like [K02959]
- 127427932: 28S ribosomal protein S16, mitochondrial-like [K02959]
- rps16 (127436798): 40S ribosomal protein S16 [K02960]
- mrps17 (127428986): small subunit ribosomal protein S17 [K02961]
- 127437624: 40S ribosomal protein S17-like [K02962]
- 127436581: 28S ribosomal protein S18a, mitochondrial-like [K02963]
- 127425385: 40S ribosomal protein S18 [K02964]
- rps19 (127454361): 40S ribosomal protein S19 [K02966]
- rps20 (127428705): 40S ribosomal protein S20 [K02969]
- 127454364: 40S ribosomal protein S20 [K02969]
- mrps21 (127421203): small subunit ribosomal protein S21 [K02970]
- 127419121: 40S ribosomal protein S21-like [K02971]
- 127427931: 40S ribosomal protein S23 [K02973]
- 127412253: 40S ribosomal protein S24 isoform X1 [K02974]
- 127446240: ubiquitin-40S ribosomal protein S27a [K02977]
- rps27a (127448705): ubiquitin-40S ribosomal protein S27a [K02977]
- 127436109: 40S ribosomal protein S27-like [K02978]
- rps29 (127416354): small subunit ribosomal protein S29e [K02980]
- rps2 (127451882): 40S ribosomal protein S2 [K02981]
- 127409750: FAU ubiquitin-like and ribosomal protein S30 [K02983]
- 127416353: FAU ubiquitin-like and ribosomal protein S30 [K02983]
- 127432943: FAU ubiquitin-like and ribosomal protein S30 [K02983]
- 127433747: FAU ubiquitin-like and ribosomal protein S30 [K02983]
- rps3a (127445193): 40S ribosomal protein S3a [K02984]
- mrps5 (127411143): small subunit ribosomal protein S5 [K02988]
- 127444031: 40S ribosomal protein S6 [K02991]
- 127444893: 40S ribosomal protein S6-like [K02991]
- 127410169: 40S ribosomal protein S7 [K02993]
- 127446623: 28S ribosomal protein S9, mitochondrial-like isoform X1 [K02996]
- rps9 (127454505): 40S ribosomal protein S9 [K02997]
- rpsa (127446702): 40S ribosomal protein SA isoform X1 [K02998]
- 127449096: 40S ribosomal protein SA [K02998]
- 127412727: guanine nucleotide-binding protein subunit beta-2-like 1 [K14753]
- rack1 (127417613): guanine nucleotide-binding protein subunit beta-2-like 1 [K14753]
- 127430867: guanine nucleotide-binding protein subunit beta-2-like 1 [K14753]
- mrpl58 (127423300): peptidyl-tRNA hydrolase ICT1, mitochondrial [K15033; EC 3.1.1.29]
- aurkaip1 (127419771): aurora kinase A-interacting protein (small subunit ribosomal protein S38) [K16830]
- mrps22 (127429508): small subunit ribosomal protein S22 [K17401]
- 127429766: small subunit ribosomal protein S23 [K17402]
- mrps25 (127424033): small subunit ribosomal protein S25 [K17404]
- mrps27 (127414570): small subunit ribosomal protein S27 [K17406]
- mrps28 (127439077): small subunit ribosomal protein S28 [K17407]
- dap3 (127454529): small subunit ribosomal protein S29 [K17408]
- mrps33 (127435002): small subunit ribosomal protein S33 [K17411]
- mrps34 (127450825): small subunit ribosomal protein S34 [K17412]
- 127437127: 28S ribosomal protein S35, mitochondrial-like [K17413]
- 127423912: alpha-ketoglutarate dehydrogenase component 4-like [K17414]
- 127442801: large subunit ribosomal protein L37 [K17418]
- mrpl38 (127427347): large subunit ribosomal protein L38 [K17419]
- mrpl39 (127445347): large subunit ribosomal protein L39 [K17420]
- mrpl43 (127423062): 39S ribosomal protein L43, mitochondrial [K17424]
- mrpl46 (127413439): 39S ribosomal protein L46, mitochondrial [K17427]
- 127432285: 39S ribosomal protein L49, mitochondrial-like [K17430]
- mrpl51 (127452655): large subunit ribosomal protein L51 [K17432]
- 127410206: 39S ribosomal protein L52, mitochondrial-like [K17433]
- 127439079: 39S ribosomal protein L54, mitochondrial-like [K17435]
- 127423704: 39S ribosomal protein L55, mitochondrial-like [K17436]
- ptcd3 (127418391): pentatricopeptide repeat domain-containing protein 3 (small subunit ribosomal protein S39) [K17659]

This pathway is Ribosome - Myxocyprinus asiaticus (Chinese sucker).
KEGG pathway masi03010
Class: Genetic Information Processing > Translation
